MapMan bin: Amino acid metabolism > biosynthesis > aspartate family > aspartate-derived amino acids > isoleucine > ketol-acid reductoisomerase
Species: Elaeis guineensis
Database: MapMan bin assignment (PLAZA 5.0)
Identifier: 4.1.2.2.8.4
Parent bin: Amino acid metabolism > biosynthesis > aspartate family > aspartate-derived amino acids > isoleucine

Genes assigned to this bin (3):
- p5.00_sc00018_p0111
- p5.00_sc00050_p0032
- p5.00_sc00126_p0010
